Toluene degradation - Rahnella aquatilis CIP 78.65 = ATCC 33071
KEGG pathway raq00623
Organism: Rahnella aquatilis CIP 78.65 = ATCC 33071 (Prokaryotes > Bacteria > Enterobacteria > Rahnella)
Projected from a reference pathway through KEGG orthologs, so not all of it need apply to this organism.
Class: Metabolism > Xenobiotics biodegradation and metabolism

## Reactions
  Benzyl alcohol => Benzaldehyde. Benzyl alcohol + NAD+ <=> Benzaldehyde + NADH + H+ (R01763, EC 1.1.1.90). Catalysed by aryl-alcohol dehydrogenase: Rahaq2_3077.
  3-Chloro-2-methyldienelactone => 3-Chloro-2-methylmaleylacetate. 3-Chloro-2-methyldienelactone + H2O <=> 3-Chloro-2-methylmaleylacetate (R09220, EC 3.1.1.45). Catalysed by carboxymethylenebutenolidase: Rahaq2_4284.
  2-Chloro-5-methyl-cis-dienelactone => 2-Chloro-5-methylmaleylacetate. 2-Chloro-5-methyl-cis-dienelactone + H2O <=> 2-Chloro-5-methylmaleylacetate (R09222, EC 3.1.1.45). Catalysed by carboxymethylenebutenolidase: Rahaq2_4284.
